A KEGG organism pathway
Organism: Phaeobacter bryozoorum (Prokaryotes > Bacteria > Alphaproteobacteria > Phaeobacter)
Genes are placed on KEGG's reference pathway by orthology. The organism may not use every step.
Only part of this genome's gene assignments is listed here.

Genes
* dnaE (ACEQPH_05515): DNA polymerase III subunit alpha [K02337; EC 2.7.7.7]
* dnaN (ACEQPH_02140): DNA polymerase III subunit beta [K02338; EC 2.7.7.7]
* mutS (ACEQPH_01595): DNA mismatch repair protein MutS [K03555]

This pathway is Mismatch repair - Phaeobacter bryozoorum.
KEGG pathway pbrz03430
Class: Genetic Information Processing > Replication and repair
